EMBL GEMs Thiohalomonas denitrificans HLD2: Pyruvate metabolism
Organism: Thiohalomonas denitrificans HLD2
10 reactions and 10 genes.
The model file names no subsystems; reactions are grouped by the subsystem or pathway that their identifiers have in BiGG, VMH, KEGG or MetaCyc, so a group may be only a fragment of its pathway.

1. Acetate kinase, EC 2.7.2.15
   Acetate + ATP ⇌ Acetyl phosphate + ADP  (cytosol)
   Genes: WP_092993848.1

2. Phosphotransacetylase, EC 2.3.1.8
   Acetyl-CoA + Phosphate ⇌ Acetyl phosphate + CoA  (cytosol)

3. Acetyl-CoA synthetase, EC 6.2.1.1
   Acetate + ATP + CoA → Acetyl-CoA + AMP + Diphosphate  (cytosol)
   Genes: WP_092991590.1

4. Aldose reductase (acetol)
   Acetol + H+ + NADPH → (S)-Propane-1,2-diol + NADP+  (cytosol)

5. Sodium transport out via ABC system, EC 3.6.3.15, 3.6.3.7
   ATP [cytosol] + H2O [cytosol] + Sodium [cytosol] → ADP [cytosol] + H+ [cytosol] + Phosphate [cytosol] + Sodium [extracellular space]
   Genes: WP_092993009.1 and WP_092993836.1

6. Oxaloacetate decarboxylase, EC 4.1.1.3
   H+ + Oxaloacetate → CO2 + Pyruvate  (cytosol)
   Genes: WP_092995507.1

7. Pyruvate formate lyase, EC 2.3.1.54
   CoA + Pyruvate → Acetyl-CoA + Formate  (cytosol)
   Genes: WP_092996083.1 or (WP_092996083.1 and WP_092996086.1)

8. Pyruvate synthase
   CoA + 2 Flavodoxin semi oxidized + Pyruvate → Acetyl-CoA + CO2 + 2 Flavodoxin reduced + H+  (cytosol)
   Genes: WP_092994612.1

9. Alcohol dehydrogenase  reverse rxn  acetaldehyde   ethanol, EC 1.1.1.71
   Acetaldehyde + H+ + NADH → Ethanol + NAD+  (cytosol)
   Genes: WP_092996299.1 or WP_092998863.1

10. Alcohol dehydrogenase (ethanol), EC 1.1.1.71
   Ethanol + NAD+ ⇌ Acetaldehyde + H+ + NADH  (cytosol)
   Genes: WP_092996299.1 or WP_092998863.1

Genes: WP_092993848.1, WP_092991590.1, WP_092996299.1, WP_092998863.1, WP_092993009.1, WP_092993836.1, WP_092995507.1, WP_092996083.1, WP_092996086.1, WP_092994612.1